Organism: Marinococcus luteus. Proteins placed by automatic annotation (unreviewed entries).

Member: coproporphyrinogen III oxidase (coproporphyrin-forming) (EC 1.3.3.15). Genes: SAMN05421781_1994 (A0A1H2VB55)
  coproporphyrinogen III + 3 O2 = coproporphyrin III + 3 H2O2 [RHEA:43436]
Member: coproporphyrin ferrochelatase (EC 4.99.1.9). Genes: cpfC (SAMN05421781_1076, A0A1H2SA04)
  Fe-coproporphyrin III + 2 H(+) = coproporphyrin III + Fe(2+) [RHEA:49572]

Pathway: protoheme biosynthesis (porphyrin-containing compound metabolism) in Marinococcus luteus.
